Pathway: Monobactam biosynthesis - Brevundimonas sp. AJA228-03
KEGG pathway brea00261
Organism: Brevundimonas sp. AJA228-03 (Prokaryotes > Bacteria > Alphaproteobacteria > Brevundimonas)
Derived from the reference map by orthology, which does not show that the pathway is active here.
Class: Metabolism > Biosynthesis of other secondary metabolites

Reactions
- L-Aspartate => 4-Phospho-L-aspartate. ATP + L-Aspartate <=> ADP + 4-Phospho-L-aspartate (R00480, EC 2.7.2.4). Catalysed by aspartate kinase: HZ989_03330.
- Sulfate => Adenylyl sulfate. ATP + Sulfate <=> Diphosphate + Adenylyl sulfate (R00529, EC 2.7.7.4). Catalysed by bifunctional enzyme CysN/CysC: cysC (HZ989_00690); sulfate adenylyltransferase subunit 2: cysD (HZ989_00695).
- Pyruvate + L-Aspartate 4-semialdehyde => (2S,4S)-4-Hydroxy-2,3,4,5-tetrahydrodipicolinate. L-Aspartate 4-semialdehyde + Pyruvate <=> (2S,4S)-4-Hydroxy-2,3,4,5-tetrahydrodipicolinate + H2O (R10147, EC 4.3.3.7). Catalysed by 4-hydroxy-tetrahydrodipicolinate synthase: HZ989_11620.
- (2S,4S)-4-Hydroxy-2,3,4,5-tetrahydrodipicolinate => 2,3,4,5-Tetrahydrodipicolinate. 2,3,4,5-Tetrahydrodipicolinate + NAD+ + H2O <=> (2S,4S)-4-Hydroxy-2,3,4,5-tetrahydrodipicolinate + NADH + H+ (R04198, EC 1.17.1.8). Catalysed by 4-hydroxy-tetrahydrodipicolinate reductase: HZ989_02365.
- (2S,4S)-4-Hydroxy-2,3,4,5-tetrahydrodipicolinate => 2,3,4,5-Tetrahydrodipicolinate. 2,3,4,5-Tetrahydrodipicolinate + NADP+ + H2O <=> (2S,4S)-4-Hydroxy-2,3,4,5-tetrahydrodipicolinate + NADPH + H+ (R04199, EC 1.17.1.8). Catalysed by 4-hydroxy-tetrahydrodipicolinate reductase: HZ989_02365.

Other genes on the map
- HZ989_02720: aspartate-semialdehyde dehydrogenase [K00133; EC 1.2.1.11]
